Molybdopterin biosynthesis in Massilia cavernae

Class: Cofactor biosynthesis. Proteins placed by automatic annotation (unreviewed entries).

Member: molybdopterin synthase (EC 2.8.1.12). Genes: moaE (D3872_10465, A0A418XW50)
  2 [molybdopterin-synthase sulfur-carrier protein]-C-terminal-Gly-aminoethanethioate + cyclic pyranopterin phosphate + H2O = molybdopterin + 2 [molybdopterin-synthase sulfur-carrier protein]-C-terminal Gly-Gly + 2 H(+) [RHEA:26333]
Member: molybdopterin adenylyltransferase (EC 2.7.7.75). Genes: D3872_14520 (A0A418XS10)
  molybdopterin + ATP + H(+) = adenylyl-molybdopterin + diphosphate [RHEA:31331]
Member: GTP 3',8-cyclase (EC 4.1.99.22). Genes: moaA (D3872_04225, A0A418Y6N1)
  GTP + AH2 + S-adenosyl-L-methionine = (8S)-3',8-cyclo-7,8-dihydroguanosine 5'-triphosphate + 5'-deoxyadenosine + L-methionine + A + H(+) [RHEA:49576]
Member: cyclic pyranopterin monophosphate synthase (EC 4.6.1.17). Genes: moaC (D3872_14015, A0A418XRT1)
  (8S)-3',8-cyclo-7,8-dihydroguanosine 5'-triphosphate = cyclic pyranopterin phosphate + diphosphate [RHEA:49580]
